(R)-pantothenate biosynthesis in Solidesulfovibrio carbinoliphilus subsp. oakridgensis

Class: Cofactor biosynthesis. Proteins placed by automatic annotation (unreviewed entries).

Sub-pathway: (R)-pantoate from 3-methyl-2-oxobutanoate
Step 1 of 2: 3-methyl-2-oxobutanoate hydroxymethyltransferase (EC 2.1.2.11). Genes: panB (DFW101_0501, G7QDL2)
  (6R)-5,10-methylene-5,6,7,8-tetrahydrofolate + 3-methyl-2-oxobutanoate + H2O = 2-dehydropantoate + (6S)-5,6,7,8-tetrahydrofolate [RHEA:11824]

Sub-pathway: (R)-pantothenate from (R)-pantoate and beta-alanine
Step 1 of 1: pantoate--beta-alanine ligase (AMP-forming) (EC 6.3.2.1). Genes: panC (DFW101_2931, G7Q5D2)
  (R)-pantoate + beta-alanine + ATP = (R)-pantothenate + AMP + diphosphate + H(+) [RHEA:10912]
